Organism: Pontibacter ramchanderi. Proteins placed by automatic annotation (unreviewed entries).

Sub-pathway: 2-amino-4-hydroxy-6-hydroxymethyl-7,8-dihydropteridine diphosphate from 7,8-dihydroneopterin triphosphate
Step 3 of 4: dihydroneopterin aldolase (EC 4.1.2.25). Genes: BD749_1660 (A0A2N3UB02)
  7,8-dihydroneopterin = 6-hydroxymethyl-7,8-dihydropterin + glycolaldehyde [RHEA:10540]

Sub-pathway: 5,6,7,8-tetrahydrofolate from 7,8-dihydrofolate
Step 1 of 1: dihydrofolate reductase (EC 1.5.1.3). Genes: BD749_1324 (A0A2N3V419)
  (6S)-5,6,7,8-tetrahydrofolate + NADP(+) = 7,8-dihydrofolate + NADPH + H(+) [RHEA:15009]

Not placed at a step:
Other members. Genes: BD749_1275 (A0A2N3V3W9)

Pathway: tetrahydrofolate biosynthesis (cofactor biosynthesis) in Pontibacter ramchanderi.
